Psychrobacter_glaciei_S31_bc26_testmultiplegenomes (TheMEMOLab/SalmonMicrobialGenomeAtlas_SMGA): Vitamin B6 metabolism
Organism: Psychrobacter glaciei
8 reactions and 6 genes.
The model file names no subsystems; reactions are grouped by the subsystem or pathway that their identifiers have in BiGG, VMH, KEGG or MetaCyc, so a group may be only a fragment of its pathway.

1. ATP pyridoxal 5 phosphotransferase, EC 2.7.1.35
   ATP + Pyridoxal → H+ + ADP + Pyridoxal 5'-phosphate  (cytosol)
   Genes: unknown gene

2. Pyridoxamine 5 phosphate oxygen oxidoreductase deaminating, EC 1.4.3.5
   H2O + O2 + Pyridoxamine 5'-phosphate → Ammonium + Hydrogen peroxide + Pyridoxal 5'-phosphate  (cytosol)
   Genes: Psychrobacter_glaciei_S31_bc26__testmultiplegenomes.RAST.CDS.1604

3. 4 phospho D erythronate NAD plus 2 oxidoreductase, EC 1.1.1.290
   NAD+ + 4-Phospho-D-erythronate ⇌ H+ + NADH + 2-Oxo-3-hydroxy-4-phosphobutanoate  (cytosol)
   Genes: Psychrobacter_glaciei_S31_bc26__testmultiplegenomes.RAST.CDS.2348

4. O Phospho 4 hydroxy L threonine 2 oxoglutarate aminotransferase, EC 2.6.1.52
   2-Oxoglutarate + O-Phospho-4-hydroxy-L-threonine ⇌ L-Glutamate + 2-Oxo-3-hydroxy-4-phosphobutanoate  (cytosol)
   Genes: Psychrobacter_glaciei_S31_bc26__testmultiplegenomes.RAST.CDS.1169

5. O Phospho 4 hydroxy L threonine phospho lyase adding water, EC 4.2.3.1
   H2O + O-Phospho-4-hydroxy-L-threonine → Phosphate + 4-Hydroxy-L-threonine  (cytosol)
   Genes: Psychrobacter_glaciei_S31_bc26__testmultiplegenomes.RAST.CDS.2750

6. NAD dependent threonine 4 phosphate dehydrogenase, EC 1.1.1.262
   NAD+ + O-Phospho-4-hydroxy-L-threonine ⇌ H+ + NADH + amopbut_L  (cytosol)
   Genes: Psychrobacter_glaciei_S31_bc26__testmultiplegenomes.RAST.CDS.1144

7. pyridoxine 5 phosphate synthase, EC 2.6.99.2
   1-deoxy-D-xylulose 5-phosphate + 3a2opp → 2 H2O + H+ + Phosphate + Pyridoxine 5'-phosphate  (cytosol)
   Genes: Psychrobacter_glaciei_S31_bc26__testmultiplegenomes.RAST.CDS.2448

8. Pyridoxine 5 phosphate oxygen oxidoreductase, EC 1.4.3.5
   O2 + Pyridoxine 5'-phosphate → Hydrogen peroxide + Pyridoxal 5'-phosphate  (cytosol)
   Genes: Psychrobacter_glaciei_S31_bc26__testmultiplegenomes.RAST.CDS.1604

Genes: Psychrobacter_glaciei_S31_bc26__testmultiplegenomes.RAST.CDS.1604, Psychrobacter_glaciei_S31_bc26__testmultiplegenomes.RAST.CDS.2348, Psychrobacter_glaciei_S31_bc26__testmultiplegenomes.RAST.CDS.1169, Psychrobacter_glaciei_S31_bc26__testmultiplegenomes.RAST.CDS.2750, Psychrobacter_glaciei_S31_bc26__testmultiplegenomes.RAST.CDS.1144, Psychrobacter_glaciei_S31_bc26__testmultiplegenomes.RAST.CDS.2448